DTTP biosynthesis in Brenneria alni

Class: Pyrimidine metabolism. Proteins placed by automatic annotation (unreviewed entries).

Member: thymidylate synthase (EC 2.1.1.45). Genes: thyA (BIY29_06270, A0A421DQP1)
  dUMP + (6R)-5,10-methylene-5,6,7,8-tetrahydrofolate = 7,8-dihydrofolate + dTMP [RHEA:12104]
